A KEGG organism pathway
Organism: Klebsiella electrica (Prokaryotes > Bacteria > Enterobacteria > Klebsiella)
Derived from the reference map by orthology, which does not show that the pathway is active here.

[Reaction sequence 1]
Step 1: L-Glutamine => Carbamoyl phosphate. 2 ATP + L-Glutamine + HCO3- + H2O <=> 2 ADP + Orthophosphate + L-Glutamate + Carbamoyl phosphate (R00575, EC 6.3.5.5). Catalysed by carbamoyl-phosphate synthase large subunit: carB (electrica_04294); carbamoyl-phosphate synthase small subunit: carA (electrica_04295).
Step 2: Carbamoyl phosphate => N-Carbamoyl-L-aspartate. Carbamoyl phosphate + L-Aspartate <=> Orthophosphate + N-Carbamoyl-L-aspartate (R01397, EC 2.1.3.2). Catalysed by aspartate carbamoyltransferase catalytic subunit: pyrB (electrica_04552); aspartate carbamoyltransferase regulatory subunit: pyrI (electrica_04553).
Step 3: N-Carbamoyl-L-aspartate <=> (S)-Dihydroorotate. (S)-Dihydroorotate + H2O <=> N-Carbamoyl-L-aspartate (R01993, EC 3.5.2.3). Catalysed by dihydroorotase: pyrC (electrica_03181), electrica_04567.
Step 4: (S)-Dihydroorotate <=> Orotate. (S)-Dihydroorotate + Quinone <=> Orotate + Hydroquinone (R01868, EC 1.3.5.2). Catalysed by dihydroorotate dehydrogenase: pyrD (electrica_03346).
Step 5: Orotate + 5-Phospho-alpha-D-ribose 1-diphosphate <=> Orotidine 5'-phosphate. Orotidine 5'-phosphate + Diphosphate <=> Orotate + 5-Phospho-alpha-D-ribose 1-diphosphate (R01870, EC 2.4.2.10). Catalysed by orotate phosphoribosyltransferase: pyrE (electrica_00106).
Step 6: Orotidine 5'-phosphate => UMP. Orotidine 5'-phosphate <=> UMP + CO2 (R00965, EC 4.1.1.23). Catalysed by orotidine-5'-phosphate decarboxylase: pyrF (electrica_02933).

[Reaction sequence 2]
Step 1: UDP => dUDP. dUDP + Thioredoxin disulfide + H2O <=> Thioredoxin + UDP (R02018, EC 1.17.4.1). Catalysed by ribonucleoside-diphosphate reductase alpha chain: nrdE (electrica_01044), nrdA (electrica_01500); ribonucleoside-diphosphate reductase beta chain: nrdF (electrica_01043), nrdB (electrica_01499).
Step 2: dUDP <=> dUTP. ATP + dUDP <=> ADP + dUTP (R02331, EC 2.7.4.6). Catalysed by nucleoside-diphosphate kinase: ndk (electrica_01262).
Step 3: dUTP => dUMP. dUTP + H2O <=> dUMP + Diphosphate (R02100, EC 3.6.1.23). Catalysed by dUTP diphosphatase: dut (electrica_00108).
Step 4: dUMP => dTMP. dUMP + 5,10-Methylenetetrahydrofolate <=> Dihydrofolate + dTMP (R02101, EC 2.1.1.45). Catalysed by thymidylate synthase: thyA (electrica_00880).
Step 5: dTMP => dTDP. ATP + dTMP <=> ADP + dTDP (R02094, EC 2.7.4.9). Catalysed by dTMP kinase: tmk (electrica_03156).
Step 6: dTDP <=> dTTP. ATP + dTDP <=> ADP + dTTP (R02093, EC 2.7.4.6). Catalysed by nucleoside-diphosphate kinase: ndk.

[Reaction sequence 3]
Step 1: UMP <=> UDP. ATP + UMP <=> ADP + UDP (R00158, EC 2.7.4.22). Catalysed by uridylate kinase: pyrH (electrica_04162).
Step 2: UDP <=> UTP. ATP + UDP <=> ADP + UTP (R00156, EC 2.7.4.6). Catalysed by nucleoside-diphosphate kinase: ndk.
Step 3: UTP => CTP. ATP + UTP + Ammonia <=> ADP + Orthophosphate + CTP (R00571, EC 6.3.4.2). Catalysed by CTP synthase: pyrG_1 (electrica_00935). Alternatively: ATP + UTP + L-Glutamine + H2O <=> ADP + Orthophosphate + CTP + L-Glutamate (R00573, EC 6.3.4.2). Catalysed by CTP synthase: pyrG_1.
Step 4: CTP <=> CDP. ATP + CDP <=> ADP + CTP (R00570, EC 2.7.4.6). Catalysed by nucleoside-diphosphate kinase: ndk.

[Reaction sequence 4]
Step 1: Uracil => (Z)-3-Ureidoacrylate peracid. Uracil + Reduced FMN + Oxygen <=> (Z)-3-Ureidoacrylate peracid + FMN (R09936, EC 1.14.99.46). Catalysed by pyrimidine oxygenase: rutA (electrica_03235); flavin reductase: rutF (electrica_03240).
Step 2: (Z)-3-Ureidoacrylate peracid => (Z)-3-Peroxyaminoacrylate. (Z)-3-Ureidoacrylate peracid + H2O <=> (Z)-3-Peroxyaminoacrylate + Carbamate (R09947, EC 3.5.1.110). Catalysed by ureidoacrylate peracid hydrolase: rutB (electrica_03236).
Step 3: (Z)-3-Peroxyaminoacrylate <=> Aminoacrylate (R09982). Catalysed by aminoacrylate peracid reductase: rutC (electrica_03237).
Step 4: Aminoacrylate => 3-Oxopropanoate. Aminoacrylate + H2O <=> 3-Oxopropanoate + Ammonia (R09983, EC 3.5.1.-). Catalysed by aminoacrylate hydrolase: rutD (electrica_03238).
Step 5: 3-Oxopropanoate => 3-Hydroxypropanoate. 3-Hydroxypropanoate + NADP+ <=> 3-Oxopropanoate + NADPH + H+ (R09289, EC 1.1.1.-). Catalysed by 3-hydroxypropanoate dehydrogenase: rutE (electrica_03239); 3-hydroxy acid dehydrogenase / malonic semialdehyde reductase: ydfG (electrica_02384).

[Reaction sequence 5]
Step 1: ADP => dADP. dADP + Thioredoxin disulfide + H2O <=> Thioredoxin + ADP (R02017, EC 1.17.4.1). Catalysed by ribonucleoside-diphosphate reductase alpha chain: nrdE, nrdA; ribonucleoside-diphosphate reductase beta chain: nrdF, nrdB.
Step 2: dADP => dATP. ATP + dADP <=> ADP + dATP (R01137, EC 2.7.4.6). Catalysed by nucleoside-diphosphate kinase: ndk.
Step 3: New starting compound: GDP => dGDP. dGDP + Thioredoxin disulfide + H2O <=> GDP + Thioredoxin (R02019, EC 1.17.4.1). Catalysed by ribonucleoside-diphosphate reductase alpha chain: nrdE, nrdA; ribonucleoside-diphosphate reductase beta chain: nrdF, nrdB.
Step 4: dGDP => dGTP. ATP + dGDP <=> ADP + dGTP (R01857, EC 2.7.4.6). Catalysed by nucleoside-diphosphate kinase: ndk.
Step 5: New starting compound: CDP => dCDP. dCDP + Thioredoxin disulfide + H2O <=> Thioredoxin + CDP (R02024, EC 1.17.4.1). Catalysed by ribonucleoside-diphosphate reductase alpha chain: nrdE, nrdA; ribonucleoside-diphosphate reductase beta chain: nrdF, nrdB.
Step 6: dCDP <=> dCTP. ATP + dCDP <=> ADP + dCTP (R02326, EC 2.7.4.6). Catalysed by nucleoside-diphosphate kinase: ndk.
Step 7: New starting compound: UDP => dUDP. Reaction R02018 (nrdE, nrdA, nrdF, nrdB), as in step 1 of reaction sequence 2.
Step 8: dUDP <=> dUTP. Reaction R02331 (ndk), as in step 2 of reaction sequence 2.

[Further reactions]
- 3-Ureidopropionate => beta-Alanine. 3-Ureidopropionate + H2O <=> beta-Alanine + CO2 + Ammonia (R00905, EC 3.5.1.6). Catalysed by beta-ureidopropionase / N-carbamoyl-L-amino-acid hydrolase: amaB_1 (electrica_02830), amaB_3 (electrica_03733), amaB_4 (electrica_03787).
- (R)-3-Ureidoisobutyrate => (R)-3-Amino-2-methylpropanoate. (R)-3-Ureidoisobutyrate + H2O <=> (R)-3-Amino-2-methylpropanoate + CO2 + Ammonia (R04666, EC 3.5.1.6). Catalysed by beta-ureidopropionase / N-carbamoyl-L-amino-acid hydrolase: amaB_1, amaB_3, amaB_4.
- Uracil => UMP. UMP + Diphosphate <=> Uracil + 5-Phospho-alpha-D-ribose 1-diphosphate (R00966, EC 2.4.2.9). Catalysed by uracil phosphoribosyltransferase: upp (electrica_01317).
- UMP => Uridine. UMP + H2O <=> Uridine + Orthophosphate (R00963, EC 3.1.3.5, 3.1.3.-). Catalysed by 5'-nucleotidase: nagD (electrica_03635); 5'/3'-nucleotidase: surE_1 (electrica_00953), surE_2 (electrica_04451); pyrimidine 5'-nucleotidase: yjjG (electrica_04347); 5'-nucleotidase / UDP-sugar diphosphatase: yfkN (electrica_03855).
- Uridine => UMP. ATP + Uridine <=> ADP + UMP (R00964, EC 2.7.1.48). Catalysed by uridine kinase: udk (electrica_01654).
- UMP => Uracil. UMP + H2O <=> Uracil + D-Ribose 5-phosphate (R12955, EC 3.2.2.10). Catalysed by pyrimidine/purine-5'-nucleotide nucleosidase: ygdH (electrica_00920).
- Uridine => UMP. UTP + Uridine <=> UDP + UMP (R00967). Catalysed by uridine kinase: udk.
- Uridine => UMP. GTP + Uridine <=> GDP + UMP (R00968, EC 2.7.1.48). Catalysed by uridine kinase: udk.
- Uridine => UMP. ITP + Uridine <=> IDP + UMP (R00970). Catalysed by uridine kinase: udk.
- Uridine => Uracil. Uridine + H2O <=> Uracil + D-Ribose (R01080, EC 3.2.2.3, 3.2.2.8). Catalysed by pyrimidine-specific ribonucleoside hydrolase: rihA_1 (electrica_02635); non-specific riboncleoside hydrolase: rihC (electrica_04301).
- Uridine <=> Uracil. Uridine + Orthophosphate <=> Uracil + alpha-D-Ribose 1-phosphate (R01876, EC 2.4.2.2, 2.4.2.3). Catalysed by uridine phosphorylase: udp (electrica_04862); purine/pyrimidine-nucleoside phosphorylase: electrica_03996.
- Uridine => UMP. dGTP + Uridine <=> dGDP + UMP (R01880). Catalysed by uridine kinase: udk.
- Uridine => UMP. dTTP + Uridine <=> dTDP + UMP (R02097). Catalysed by uridine kinase: udk.
- Uridine => UMP. dCTP + Uridine <=> dCDP + UMP (R02327). Catalysed by uridine kinase: udk.
- Uridine => UMP. dUTP + Uridine <=> dUDP + UMP (R02332). Catalysed by uridine kinase: udk.
- dUMP => dUDP. ATP + dUMP <=> ADP + dUDP (R02098, EC 2.7.4.9). Catalysed by dTMP kinase: tmk.
- dUMP => Deoxyuridine. dUMP + H2O <=> Deoxyuridine + Orthophosphate (R02102, EC 3.1.3.5, 3.1.3.89, 3.1.3.-). Catalysed by 5'-nucleotidase: nagD; 5'/3'-nucleotidase: surE_1, surE_2; 5'-deoxynucleotidase: yfbR (electrica_01466); pyrimidine 5'-nucleotidase: yjjG; 5'-nucleotidase / UDP-sugar diphosphatase: yfkN.
- Deoxyuridine => dUMP. ATP + Deoxyuridine <=> ADP + dUMP (R02099, EC 2.7.1.21). Catalysed by thymidine kinase: tdk (electrica_02066).
- Deoxyuridine <=> Uracil. Deoxyuridine + Orthophosphate <=> Uracil + 2-Deoxy-D-ribose 1-phosphate (R02484, EC 2.4.2.3, 2.4.2.4). Catalysed by uridine phosphorylase: udp; thymidine phosphorylase: deoA (electrica_04340).
- dTMP => Thymidine. dTMP + H2O <=> Thymidine + Orthophosphate (R01569, EC 3.1.3.5, 3.1.3.89, 3.1.3.-). Catalysed by 5'-nucleotidase: nagD; 5'/3'-nucleotidase: surE_1, surE_2; 5'-deoxynucleotidase: yfbR; pyrimidine 5'-nucleotidase: yjjG; 5'-nucleotidase / UDP-sugar diphosphatase: yfkN.
- Thymidine => dTMP. ATP + Thymidine <=> ADP + dTMP (R01567, EC 2.7.1.21). Catalysed by thymidine kinase: tdk.
- dTMP => Thymine. dTMP + H2O <=> Thymine + 2-Deoxy-D-ribose 1-phosphate (R12956, EC 3.2.2.10). Catalysed by pyrimidine/purine-5'-nucleotide nucleosidase: ygdH.
- Thymidine <=> Thymine + 2-Deoxy-D-ribose 1-phosphate. Thymidine + Orthophosphate <=> Thymine + 2-Deoxy-D-ribose 1-phosphate (R01570, EC 2.4.2.2, 2.4.2.4). Catalysed by thymidine phosphorylase: deoA; purine/pyrimidine-nucleoside phosphorylase: electrica_03996.
- dTTP => dTMP. dTTP + H2O <=> dTMP + Diphosphate (R11323, EC 3.6.1.9, 3.6.1.-). Catalysed by nucleoside triphosphate diphosphatase: mazG (electrica_00934); nucleoside triphosphate pyrophosphatase: yhdE (electrica_00449).
- Ureidoacrylate => Aminoacrylate + Carbamate. Ureidoacrylate + H2O <=> Aminoacrylate + Carbamate (R09980, EC 3.5.1.110). Catalysed by ureidoacrylate peracid hydrolase: rutB.
- UTP => UMP. UTP + H2O <=> UMP + Diphosphate (R00662, EC 3.6.1.9, 3.6.1.-). Catalysed by nucleoside triphosphate diphosphatase: mazG; nucleoside triphosphate pyrophosphatase: yhdE; UTP pyrophosphatase: electrica_00583.
- UTP => dUTP. UTP + Formate <=> dUTP + CO2 + H2O (R11635, EC 1.1.98.6). Catalysed by ribonucleoside-triphosphate reductase (formate): nrdD (electrica_04561).
- CTP => CMP. CTP + H2O <=> CMP + Diphosphate (R00515, EC 3.6.1.65, 3.6.1.9, 3.6.1.-). Catalysed by nucleoside triphosphate diphosphatase: mazG; nucleoside triphosphate pyrophosphatase: yhdE; (d)CTP diphosphatase: nudG (electrica_03020).
- CMP => Cytosine. CMP + H2O <=> Cytosine + D-Ribose 5-phosphate (R00510, EC 3.2.2.10). Catalysed by pyrimidine/purine-5'-nucleotide nucleosidase: ygdH.
- Cytosine => Uracil. Cytosine + H2O <=> Uracil + Ammonia (R00974, EC 3.5.4.1). Catalysed by cytosine/creatinine deaminase: codA_1 (electrica_00352), codA_2 (electrica_02863).
- Cytosine <=> Cytidine. Cytidine + Orthophosphate <=> Cytosine + alpha-D-Ribose 1-phosphate (R02296, EC 2.4.2.2). Catalysed by purine/pyrimidine-nucleoside phosphorylase: electrica_03996.
- Cytidine => CMP. ATP + Cytidine <=> ADP + CMP (R00513, EC 2.7.1.48). Catalysed by uridine kinase: udk.
- CMP => Cytidine. CMP + H2O <=> Cytidine + Orthophosphate (R00511, EC 3.1.3.5, 3.1.3.-). Catalysed by 5'-nucleotidase: nagD; 5'/3'-nucleotidase: surE_1, surE_2; pyrimidine 5'-nucleotidase: yjjG; 5'-nucleotidase / UDP-sugar diphosphatase: yfkN.
- Cytidine => CMP. UTP + Cytidine <=> UDP + CMP (R00516). Catalysed by uridine kinase: udk.
- CMP <=> CDP. ATP + CMP <=> ADP + CDP (R00512, EC 2.7.4.25). Catalysed by CMP/dCMP kinase: cmk (electrica_03374).
- dCTP => dCMP. dCTP + H2O <=> dCMP + Diphosphate (R01668, EC 3.6.1.65). Catalysed by (d)CTP diphosphatase: nudG.
- dCMP => Deoxycytidine. dCMP + H2O <=> Deoxycytidine + Orthophosphate (R01664, EC 3.1.3.5, 3.1.3.89, 3.1.3.-). Catalysed by 5'-nucleotidase: nagD; 5'/3'-nucleotidase: surE_1, surE_2; 5'-deoxynucleotidase: yfbR; pyrimidine 5'-nucleotidase: yjjG; 5'-nucleotidase / UDP-sugar diphosphatase: yfkN.
- dCMP <=> dCDP. ATP + dCMP <=> ADP + dCDP (R01665, EC 2.7.4.25). Catalysed by CMP/dCMP kinase: cmk.
- 2'-Deoxy-5-hydroxymethylcytidine-5'-diphosphate => 2'-Deoxy-5-hydroxymethylcytidine-5'-triphosphate. 2'-Deoxy-5-hydroxymethylcytidine-5'-diphosphate + ATP <=> 2'-Deoxy-5-hydroxymethylcytidine-5'-triphosphate + ADP (R00139, EC 2.7.4.6). Catalysed by nucleoside-diphosphate kinase: ndk.
- Deoxycytidine => Deoxyuridine. Deoxycytidine + H2O <=> Deoxyuridine + Ammonia (R02485, EC 3.5.4.5). Catalysed by cytidine deaminase: cdd (electrica_01564).
- dCTP => dUTP. dCTP + H2O <=> dUTP + Ammonia (R02325, EC 3.5.4.13). Catalysed by dCTP deaminase: dcd (electrica_01655).
- Cytidine => CMP. GTP + Cytidine <=> GDP + CMP (R00517, EC 2.7.1.48). Catalysed by uridine kinase: udk.
- Cytidine => CMP. dATP + Cytidine <=> dADP + CMP (R01548). Catalysed by uridine kinase: udk.
- Cytidine => Uridine. Cytidine + H2O <=> Uridine + Ammonia (R01878, EC 3.5.4.5). Catalysed by cytidine deaminase: cdd.
- Cytidine => CMP. dGTP + Cytidine <=> dGDP + CMP (R02091). Catalysed by uridine kinase: udk.
- Cytidine => Cytosine. Cytidine + H2O <=> Cytosine + D-Ribose (R02137, EC 3.2.2.8). Catalysed by pyrimidine-specific ribonucleoside hydrolase: rihA_1; non-specific riboncleoside hydrolase: rihC.
- Cytidine => CMP. dCTP + Cytidine <=> dCDP + CMP (R02371). Catalysed by uridine kinase: udk.
- Cytidine => CMP. dUTP + Cytidine <=> dUDP + CMP (R02372). Catalysed by uridine kinase: udk.
- CTP => dCTP. CTP + Formate <=> dCTP + CO2 + H2O (R11636, EC 1.1.98.6). Catalysed by ribonucleoside-triphosphate reductase (formate): nrdD.
- 5-Methylcytosine => Thymine. 5-Methylcytosine + H2O <=> Thymine + Ammonia (R01411, EC 3.5.4.1). Catalysed by cytosine/creatinine deaminase: codA_1, codA_2.
- 2',3'-Cyclic UMP => 3'-UMP. 2',3'-Cyclic UMP + H2O <=> 3'-UMP (R03538, EC 3.1.4.16). Catalysed by 2',3'-cyclic-nucleotide 2'-phosphodiesterase / 3'-nucleotidase: cpdB (electrica_04594).
- 3'-UMP => Uridine. 3'-UMP + H2O <=> Uridine + Orthophosphate (R01877, EC 3.1.3.6). Catalysed by 2',3'-cyclic-nucleotide 2'-phosphodiesterase / 3'-nucleotidase: cpdB; 5'/3'-nucleotidase: surE_1, surE_2.
- 2',3'-Cyclic CMP => 3'-CMP. 2',3'-Cyclic CMP + H2O <=> 3'-CMP (R03929, EC 3.1.4.16). Catalysed by 2',3'-cyclic-nucleotide 2'-phosphodiesterase / 3'-nucleotidase: cpdB.
- 3'-CMP => Cytidine. 3'-CMP + H2O <=> Cytidine + Orthophosphate (R02370, EC 3.1.3.6). Catalysed by 2',3'-cyclic-nucleotide 2'-phosphodiesterase / 3'-nucleotidase: cpdB; 5'/3'-nucleotidase: surE_1, surE_2.

This pathway is Pyrimidine metabolism - Klebsiella electrica.
KEGG pathway ree00240
Class: Metabolism > Nucleotide metabolism

[Modules complete in this genome]
- De novo pyrimidine biosynthesis, glutamine (+ PRPP) => UMP (M00051)
- Pyrimidine ribonucleotide biosynthesis, UMP => UDP/UTP,CDP/CTP (M00052)
- Deoxyribonucleotide biosynthesis, ADP/GDP/CDP/UDP => dATP/dGTP/dCTP/dUTP (M00053)
- Pyrimidine deoxyribonucleotide biosynthesis, UDP => dTTP (M00938)
- Pyrimidine degradation, uracil => 3-hydroxypropanoate (M00939)
